EMBL GEMs Thermosulfidibacter takaii ABI70S6: Energy Metabolism
Organism: Thermosulfidibacter takaii ABI70S6
7 reactions and 6 genes.
The model file names no subsystems; reactions are grouped by the subsystem or pathway that their identifiers have in BiGG, VMH, KEGG or MetaCyc, so a group may be only a fragment of its pathway.

1. Quinon:iron(III) oxidoreductase (FERIRDe)
   2 Fe3+ [extracellular space] + Ubiquinol [cytosol] → 2 Fe2+ [extracellular space] + 2 H+ [extracellular space] + Ubiquinone [cytosol]

2. Flavodoxin : nadp reductase (FLNDPR2r)
   2 Flavodoxin reduced + H+ + Nicotinamide adenine dinucleotide - reduced + 2 Nicotinamide adenine dinucleotide phosphate ⇌ 2 Flavodoxin semi oxidized + Nicotinamide adenine dinucleotide + 2 Nicotinamide adenine dinucleotide phosphate - reduced  (cytosol)

3. Hydrogenase (menaquinone8: 2 protons) (HYD2)
   2 H+ [cytosol] + H2 [cytosol] + Menaquinone 8 [cytosol] → Menaquinol 8 [cytosol] + 2 H+ [extracellular space]
   Genes: WP_068549932.1 and WP_068549935.1

4. Ferredoxin NADPH linked hydrogenase (HYDFDN2r)
   2 H2 + Nicotinamide adenine dinucleotide phosphate + Ferredoxin (oxidized form 4:2) ⇌ 3 H+ + Nicotinamide adenine dinucleotide phosphate - reduced + Ferredoxin (reduced form 4:2)  (cytosol)

5. NADH dehydrogenase (NADHDH)
   3 H+ [cytosol] + Nicotinamide adenine dinucleotide - reduced [cytosol] + Ubiquinone [cytosol] → Nicotinamide adenine dinucleotide [cytosol] + 2 H+ [extracellular space] + Ubiquinol [cytosol]
   Genes: WP_068548830.1

6. Rubredoxin oxidoreductase (RDXR)
   Nicotinamide adenine dinucleotide - reduced + 2 Rubredoxin oxidized → H+ + Nicotinamide adenine dinucleotide + 2 Rubredoxin reduced  (cytosol)
   Genes: WP_068549713.1 and WP_068549958.1

7. Rubredoxin oxygen reductase (ROO)
   4 H+ + O2 + 4 Rubredoxin reduced → 2 H2O + 4 Rubredoxin oxidized  (cytosol)
   Genes: WP_068549067.1 and WP_068549958.1